Pyruvate oxidation in Empedobacter falsenii 1681-1

Genome GCF_013488205.1 (Bacteroidota); 3 of 10 orthologous groups present.

- AcoB, Pyruvate/2-oxoglutarate/acetoin dehydrogenase complex, dehydrogenase (E1) component, beta subunit (COG0022; EC 1.2.4.1): FH779_RS00945 (WP_114998120.1, 325 aa), FH779_RS01465 (WP_244958001.1, 804 aa), FH779_RS08155 (WP_180906684.1, 684 aa)
  N(6)-[(R)-lipoyl]-L-lysyl-[protein] + pyruvate + H(+) = N(6)-[(R)-S(8)-acetyldihydrolipoyl]-L-lysyl-[protein] + CO2
- AceF, Pyruvate/2-oxoglutarate dehydrogenase complex, dihydrolipoamide acyltransferase (E2) component (COG0508; EC 2.3.1.12): FH779_RS01610 (WP_180905819.1, 439 aa), FH779_RS02480 (WP_180905926.1, 534 aa), FH779_RS04235 (WP_180906793.1, 412 aa), FH779_RS08150 (WP_180906683.1, 419 aa)
  N(6)-[(R)-dihydrolipoyl]-L-lysyl-[protein] + acetyl-CoA = N(6)-[(R)-S(8)-acetyldihydrolipoyl]-L-lysyl-[protein] + CoA
- AcoA, TPP-dependent pyruvate or acetoin dehydrogenase subunit alpha (COG1071; EC 1.2.4.1): FH779_RS01465 (WP_244958001.1, 804 aa), FH779_RS02475 (WP_114999057.1, 334 aa), FH779_RS08155 (WP_180906684.1, 684 aa)
  N(6)-[(R)-lipoyl]-L-lysyl-[protein] + pyruvate + H(+) = N(6)-[(R)-S(8)-acetyldihydrolipoyl]-L-lysyl-[protein] + CO2
Not found in this genome: PorA (COG0674), PorB (COG1013), PorG (COG1014), PorD (COG1144), PflD (COG1882), AceE (COG2609), PDC1 (COG3961)
